Murein Recycling in Tenacibaculum soleae UCD KL19
Subsystem of EMBL GEMs Tenacibaculum soleae UCD KL19, a genome-scale metabolic model of Tenacibaculum soleae UCD KL19. It holds 26 reactions and 13 genes.
The model file names no subsystems; reactions are grouped by the subsystem or pathway that their identifiers have in BiGG, VMH, KEGG or MetaCyc, so a group may be only a fragment of its pathway.

1. D-alanine-D-alanine dipeptidase, EC 3.4.13.22
   D-Alanyl-D-alanine + H2O => 2 D-Alanine  (cytosol)
   Genes: WP_068703605.1

2. L-alanyl-gamma-L-glutamate peptidase, EC 3.4.13.18
   L-alanine-L-glutamate + H2O => L-Alanine + L-Glutamate  (cytosol)
   Genes: WP_068704956.1

3. Murein D,D-endopeptidase (murein4px4px4p) (periplasm)
   H2O + Three disacharide linked murein units (tetrapeptide crosslinked tetrapeptide (A2pm->D-ala) & tetrapeptide corsslinked tetrapeptide (A2pm->D-ala)) (middle of chain) => Three disacharide linked murein units (tetrapeptide crosslinked tetrapeptide (A2pm->D-ala), one uncrosslinked tetrapaptide) (middle of chain)  (periplasm)

4. Murein lytic transglycosylase (murein4px4p4p) (periplasm)
   Three disacharide linked murein units (tetrapeptide crosslinked tetrapeptide (A2pm->D-ala), one uncrosslinked tetrapaptide) (middle of chain) => N-Acetyl-D-glucosamine(anhydrous)N-Acetylmuramyl-tetrapeptide + Two disacharide linked murein units, tetrapeptide corsslinked tetrapeptide (A2pm->D-ala) (middle of chain)  (periplasm)
   Genes: WP_068701831.1

5. GlcNAc-anhMurNAc tetrapeptide transport in via proton symport (periplasm)
   N-Acetyl-D-glucosamine(anhydrous)N-Acetylmuramyl-tetrapeptide [periplasm] + H+ [periplasm] => N-Acetyl-D-glucosamine(anhydrous)N-Acetylmuramyl-tetrapeptide [cytosol] + H+ [cytosol]

6. N-Acetyl-D-glucosamine(anhydrous)N-Acetylmuramyl-tetrapeptide amidase
   N-Acetyl-D-glucosamine(anhydrous)N-Acetylmuramyl-tetrapeptide + H2O => L-alanine-D-glutamate-meso-2,6-diaminoheptanedioate-D-alanine + N-Acetyl-D-glucosamine(anhydrous)N-Acetylmuramic acid  (cytosol)
   Genes: WP_068704161.1

7. Tetrapeptide L,D-carboxypeptidase
   L-alanine-D-glutamate-meso-2,6-diaminoheptanedioate-D-alanine + H2O => L-alanine-D-glutamate-meso-2,6-diaminoheptanedioate + D-Alanine  (cytosol)
   Genes: WP_084443038.1

8. UDP-N-acetylmuramate:L-alanyl-gamma-D-glutamyl-meso-diaminopimelate ligase
   L-alanine-D-glutamate-meso-2,6-diaminoheptanedioate + ATP + UDP-N-acetylmuramate => ADP + H+ + Phosphate + UDP-N-acetylmuramoyl-L-alanyl-D-gamma-glutamyl-meso-2,6-diaminopimelate  (cytosol)
   Genes: WP_068703394.1

9. UDP-N-acetylmuramate:L-alanyl-gamma-D-glutamyl-meso-diaminopimelate-D-alanine ligase
   L-alanine-D-glutamate-meso-2,6-diaminoheptanedioate-D-alanine + ATP + UDP-N-acetylmuramate => ADP + H+ + Phosphate + UDP-N-acetylmuramoyl-L-alanyl-D-gamma-glutamyl-meso-2,6-diaminopimelate-D-alanine  (cytosol)
   Genes: WP_068703394.1

10. UDP-N-acetylmuramoyl-L-alanyl-D-gamma-glutamyl-meso-2,6-diaminopimelate-D-alanine L,D-carboxypeptidase
   H2O + UDP-N-acetylmuramoyl-L-alanyl-D-gamma-glutamyl-meso-2,6-diaminopimelate-D-alanine => D-Alanine + UDP-N-acetylmuramoyl-L-alanyl-D-gamma-glutamyl-meso-2,6-diaminopimelate  (cytosol)
   Genes: WP_084443038.1

11. N-Acetyl-D-glucosamine(anhydrous)N-Acetylmuramyl beta -1,4-N-acetylglucosaminidase
   N-Acetyl-D-glucosamine(anhydrous)N-Acetylmuramic acid + H2O => N-Acetyl-D-glucosamine + 1,6-anhydrous-N-Acetylmuramate  (cytosol)

12. N-acetylglucosamine kinase, EC 2.7.1.59
   N-Acetyl-D-glucosamine + ATP => N-Acetyl-D-glucosamine 6-phosphate + ADP + H+  (cytosol)

13. 1,6-anhydrous-N-Acetylmuramate kinase
   1,6-anhydrous-N-Acetylmuramate + ATP + H2O => N-acetylmuramate 6-phosphate + ADP + H+  (cytosol)
   Genes: WP_068704773.1

14. N-Acetyl-D-glucosamine(anhydrous)N-Acetylmuramyl-tetrapeptide L,D-carboxypeptidase
   N-Acetyl-D-glucosamine(anhydrous)N-Acetylmuramyl-tetrapeptide + H2O => D-Alanine + N-Acetyl-D-glucosamine(anhydrous)N-Acetylmuramyl-tripeptide  (cytosol)
   Genes: WP_084443038.1

15. N-Acetyl-D-glucosamine(anhydrous)N-Acetylmuramyl-tripeptide amidase
   N-Acetyl-D-glucosamine(anhydrous)N-Acetylmuramyl-tripeptide + H2O => L-alanine-D-glutamate-meso-2,6-diaminoheptanedioate + N-Acetyl-D-glucosamine(anhydrous)N-Acetylmuramic acid  (cytosol)
   Genes: WP_068704161.1

16. N-Acetyl-D-glucosamine(anhydrous)N-Acetylmuramyl-tetrapeptide beta -1,4-N-acetylglucosaminidase
   N-Acetyl-D-glucosamine(anhydrous)N-Acetylmuramyl-tetrapeptide + H2O => N-Acetyl-D-glucosamine + 1,6-anhydrous-N-Acetylmuramyl-tetrapeptide  (cytosol)

17. Anhydrous-N-Acetylmuramyl-tetrapeptide amidase
   1,6-anhydrous-N-Acetylmuramyl-tetrapeptide + H2O => L-alanine-D-glutamate-meso-2,6-diaminoheptanedioate-D-alanine + 1,6-anhydrous-N-Acetylmuramate  (cytosol)
   Genes: WP_068704161.1

18. Anhydrous-N-Acetylmuramyl-tetrapeptide L,D-carboxypeptidase
   1,6-anhydrous-N-Acetylmuramyl-tetrapeptide + H2O => D-Alanine + 1,6-anhydrous-N-Acetylmuramyl-tripeptide  (cytosol)
   Genes: WP_084443038.1

19. Anhydrous-N-Acetylmuramyl-tripeptide amidase
   1,6-anhydrous-N-Acetylmuramyl-tripeptide + H2O => L-alanine-D-glutamate-meso-2,6-diaminoheptanedioate + 1,6-anhydrous-N-Acetylmuramate  (cytosol)
   Genes: WP_068704161.1

20. Murein D,D-endopeptidase (murein4px4p) (periplasm)
   H2O + Two disacharide linked murein units, tetrapeptide corsslinked tetrapeptide (A2pm->D-ala) (middle of chain) => Two linked disacharide tetrapeptide murein units (uncrosslinked, middle of chain)  (periplasm)

21. Murein lytic transglycosylase (murein4p4p) (periplasm)
   Two linked disacharide tetrapeptide murein units (uncrosslinked, middle of chain) => 2 N-Acetyl-D-glucosamine(anhydrous)N-Acetylmuramyl-tetrapeptide  (periplasm)
   Genes: WP_068701831.1

22. Murein L,D-endopeptidase (murein3px3p) (periplasm)
   H2O + Two disacharide linked murein units, tripeptide crosslinked tripeptide (A2pm->A2pm) (middle of chain) => Two linked disacharide tripeptide murein units (uncrosslinked, middle of chain)  (periplasm)
   Genes: WP_068701761.1 or WP_068702066.1 or WP_068702182.1 or WP_068702795.1 or WP_068703077.1 or WP_068705853.1

23. Murein lytic transglycosylase (murein3p3p) (periplasm)
   Two linked disacharide tripeptide murein units (uncrosslinked, middle of chain) => 2 N-Acetyl-D-glucosamine(anhydrous)N-Acetylmuramyl-tripeptide  (periplasm)
   Genes: WP_068701831.1

24. GlcNAc-anhMurNAc tripeptide transport in via proton symport (periplasm)
   N-Acetyl-D-glucosamine(anhydrous)N-Acetylmuramyl-tripeptide [periplasm] + H+ [periplasm] => N-Acetyl-D-glucosamine(anhydrous)N-Acetylmuramyl-tripeptide [cytosol] + H+ [cytosol]

25. Murein L,D-endopeptidase (murein5px3p) (periplasm)
   H2O + Two disacharide linked murein units, pentapeptide corsslinked tripeptide (A2pm->A2pm) (middle of chain) => Two linked disacharide pentapeptide and tripeptide murein units (uncrosslinked, middle of chain)  (periplasm)
   Genes: WP_068701761.1 or WP_068702066.1 or WP_068702182.1 or WP_068702795.1 or WP_068703077.1 or WP_068705853.1

26. Murein lytic transglycosylase (murein4p3p) (periplasm)
   Two linked disacharide tetrapeptide and tripeptide murein units (uncrosslinked, middle of chain) => N-Acetyl-D-glucosamine(anhydrous)N-Acetylmuramyl-tripeptide + N-Acetyl-D-glucosamine(anhydrous)N-Acetylmuramyl-tetrapeptide  (periplasm)
   Genes: WP_068701831.1

Genes: WP_084443038.1, WP_068704161.1, WP_068703605.1, WP_068704773.1, WP_068704956.1, WP_068701761.1, WP_068702066.1, WP_068702182.1, WP_068702795.1, WP_068703077.1, WP_068705853.1, WP_068701831.1, WP_068703394.1